EMBL GEMs Nocardiopsis flavescens CGMCC 4 5723: Cysteine Metabolism
Organism: Nocardiopsis flavescens CGMCC 4 5723
9 reactions and 21 genes.
The model file names no subsystems; reactions are grouped by the subsystem or pathway that their identifiers have in BiGG, VMH, KEGG or MetaCyc, so a group may be only a fragment of its pathway.

1. Alanyl aminopeptidase (cys-gly) (AMPTASECG), EC 3.4.13.18
   Cys-Gly + H2O -> L-Cysteine + Glycine  (cytosol)
   Genes: WP_073376800.1 or WP_073378858.1 or WP_073381617.1

2. Cysteine Desulfhydrase (CYSDS), EC 4.4.1.8
   L-Cysteine + H2O -> Hydrogen sulfide + Ammonium + Pyruvate  (cytosol)
   Genes: WP_073379842.1

3. Cysteine synthase (CYSS), EC 2.5.1.65
   O-Acetyl-L-serine + Hydrogen sulfide -> Acetate + L-Cysteine + H+  (cytosol)
   Genes: WP_073374261.1 or WP_073379170.1 or WP_073379614.1 or WP_073380400.1 or WP_073380690.1

4. Sulfate adenyltransferase (SADT2), EC 2.7.7.4
   ATP + GTP + H2O + Sulfate -> Adenosine 5'-phosphosulfate + GDP + Phosphate + Diphosphate  (cytosol)
   Genes: WP_073382304.1 or (WP_073376942.1 and WP_073376945.1)

5. Adenylyl-sulfate kinase (ADSK), EC 2.7.1.25
   Adenosine 5'-phosphosulfate + ATP -> ADP + H+ + 3'-Phosphoadenylyl sulfate  (cytosol)
   Genes: WP_073376791.1 or WP_073383267.1 or (WP_073376942.1 and WP_073376945.1)

6. Phosphoadenylyl-sulfate reductase (thioredoxin) (PAPSR), EC 1.8.4.8
   3'-Phosphoadenylyl sulfate + Reduced thioredoxin -> 2 H+ + Adenosine 3',5'-bisphosphate + Sulfite + Oxidized thioredoxin  (cytosol)
   Genes: WP_073380667.1 or WP_073381021.1 or WP_073383079.1

7. 3',5'-bisphosphate nucleotidase (BPNT), EC 3.1.3.7
   H2O + Adenosine 3',5'-bisphosphate -> AMP + Phosphate  (cytosol)
   Genes: WP_073376623.1 or WP_073380384.1

8. Serine O-acetyltransferase (SERAT), EC 2.3.1.30
   Acetyl-CoA + L-Serine <-> O-Acetyl-L-serine + CoA  (cytosol)
   Genes: WP_073381127.1

9. O-acetyl-L-serine sulfhydrylase (SLCYSS), EC 2.5.1.47
   O-Acetyl-L-serine + Thiosulfate -> Acetate + S-Sulfo-L-cysteine  (cytosol)
   Genes: WP_073379712.1